One subsystem of EMBL GEMs Atopobacter phocae ATCC BAA 285, a genome-scale metabolic model of Atopobacter phocae ATCC BAA 285: 3 reactions and 3 genes.
The model file names no subsystems; reactions are grouped by the subsystem or pathway that their identifiers have in BiGG, VMH, KEGG or MetaCyc, so a group may be only a fragment of its pathway.

reaction | equation | compartment | EC | gene rule | PMID
Adenylate kinase (Inorganic triphosphate) | AMP + Inorganic triphosphate <-> ADP + Diphosphate | cytosol | 2.7.4.3 | WP_025729651.1 | -
CTP synthase  NH3 | ATP + Ammonium + UTP -> ADP + CTP + 2 H+ + Phosphate | cytosol | 6.3.4.2 | WP_025729776.1 | -
5-Methylcytosine aminohydrolase | H+ + H2O + 5-Methylcytosine <-> Ammonium + Thymine | cytosol | 3.5.4.1 | WP_025730166.1 | -

Genes: WP_025729651.1, WP_025729776.1, WP_025730166.1

Subsystem: Nucleotide Metabolism